Glycolysis in Flavobacterium noncentrifugens

Class: Carbohydrate degradation. Proteins placed by automatic annotation (unreviewed entries).

Sub-pathway: D-glyceraldehyde 3-phosphate and glycerone phosphate from D-glucose
Step 2 of 4: glucose-6-phosphate isomerase (EC 5.3.1.9). Genes: pgi (SAMN04487935_0629, A0A1G8SPS9)
  alpha-D-glucose 6-phosphate = beta-D-fructose 6-phosphate [RHEA:11816]
Step 3 of 4: 6-phosphofructokinase (EC 2.7.1.11). Genes: pfkA (SAMN04487935_2781, A0A1G8ZX42)
  beta-D-fructose 6-phosphate + ATP = beta-D-fructose 1,6-bisphosphate + ADP + H(+) [RHEA:16109]
Step 4 of 4: fructose-bisphosphate aldolase (EC 4.1.2.13). Genes: SAMN04487935_3116 (A0A1G9AZE2)
  beta-D-fructose 1,6-bisphosphate = D-glyceraldehyde 3-phosphate + dihydroxyacetone phosphate [RHEA:14729]

Sub-pathway: D-glyceraldehyde 3-phosphate from glycerone phosphate
Step 1 of 1: triose-phosphate isomerase (EC 5.3.1.1). Genes: tpiA (SAMN04487935_1715, A0A1G8WAE4)
  D-glyceraldehyde 3-phosphate = dihydroxyacetone phosphate [RHEA:18585]

Sub-pathway: pyruvate from D-glyceraldehyde 3-phosphate
Step 2 of 5: phosphoglycerate kinase (EC 2.7.2.3). Genes: pgk (SAMN04487935_0723, A0A1G8SW97)
  (2R)-3-phosphoglycerate + ATP = (2R)-3-phospho-glyceroyl phosphate + ADP [RHEA:14801]
Step 3 of 5: phosphoglycerate mutase (2,3-diphosphoglycerate-dependent) (EC 5.4.2.11); phosphoglycerate mutase (2,3-diphosphoglycerate-independent) (EC 5.4.2.12). Genes: gpmI (SAMN04487935_0219, A0A1G8RPB4), gpmA (SAMN04487935_1975, A0A1G8WWI7)
  (2R)-2-phosphoglycerate = (2R)-3-phosphoglycerate [RHEA:15901]
Step 4 of 5: phosphopyruvate hydratase (EC 4.2.1.11). Genes: eno (SAMN04487935_1184, A0A1G8V4N0)
  (2R)-2-phosphoglycerate = phosphoenolpyruvate + H2O [RHEA:10164]
Step 5 of 5: pyruvate kinase (EC 2.7.1.40). Genes: SAMN04487935_0614 (A0A1G8SLP6)
  pyruvate + ATP = phosphoenolpyruvate + ADP + H(+) [RHEA:18157]
